DUMP biosynthesis in Anaeromicropila populeti

Class: Pyrimidine metabolism. Proteins placed by automatic annotation (unreviewed entries).

Sub-pathway: dUMP from dCTP (dUTP route)
Step 2 of 2: dUTP diphosphatase (EC 3.6.1.23). Genes: dut (SAMN05661086_01126, A0A1I6ISD5)
  dUTP + H2O = dUMP + diphosphate + H(+) [RHEA:10248]
